One subsystem of 1380685.3 (emmamglass/ProbioticsAndWomensHealth), a genome-scale metabolic model of Kroppenstedtia pulmonis: 17 reactions and 12 genes.
The model file names no subsystems; reactions are grouped by the subsystem or pathway that their identifiers have in BiGG, VMH, KEGG or MetaCyc, so a group may be only a fragment of its pathway.
Gene identifiers with a prefix, such as kpul:GXN76_05585, appear to be sequence matches in KEGG and can belong to other species.

1. Dihydroxy-Acid Dehydratase, EC 4.2.1.9
   2,3-Dihydroxy-3-methylvalerate → 3MOP + H2O  (cytosol)
   Genes: kpul:GXN76_05585

2. L-Isoleucine:NAD+ oxidoreductase(deaminating), EC 1.4.1.9
   L-Isoleucine + H2O + NAD ⇌ 3MOP + NADH + NH3 + H+  (cytosol)
   Genes: kpul:GXN76_06965

3. (S)-2-acetolactate pyruvate-lyase (carboxylating), EC 2.2.1.6, 4.1.3.18
   2 Pyruvate + H+ → CO2 + (2S)-2-hydroxy-2-methyl-3-oxobutanoate  (cytosol)
   Genes: kpul:GXN76_05595 or kpul:GXN76_09760 or kpul:GXN76_05590 or kpul:GXN76_15310

4. (R)-2,3-Dihydroxy-3-methylbutanoate:NADP+ oxidoreductase (isomerizing), EC 1.1.1.86
   NADPH + H+ + (2S)-2-hydroxy-2-methyl-3-oxobutanoate ⇌ NADP + (2R)-2,3-dihydroxy-3-methylbutanoate  (cytosol)
   Genes: kpul:GXN76_05600

5. (R)-2,3-Dihydroxy-3-methylbutanoate hydro-lyase, EC 4.2.1.9
   (2R)-2,3-dihydroxy-3-methylbutanoate → H2O + 3-Methyl-2-oxobutanoate  (cytosol)
   Genes: kpul:GXN76_05585

6. 2-Isopropylmalate Synthase, EC 2.3.3.13, 4.1.3.12
   Acetyl-CoA + 3-Methyl-2-oxobutanoate + H2O → CoA + 2-Isopropylmalate + H+  (cytosol)
   Genes: kpul:GXN76_05605 or kpul:GXN76_03475

7. Isopropylmalate Isomerase, EC 4.2.1.33
   2-Isopropylmalate ⇌ 2-Isopropylmaleate + H2O  (cytosol)
   Genes: kpul:GXN76_12815 or kpul:GXN76_12820

8. Isopropylmalate Isomerase, EC 4.2.1.33
   3-Isopropylmalate ⇌ H2O + 2-Isopropylmaleate  (cytosol)
   Genes: kpul:GXN76_12815 or kpul:GXN76_12820

9. (S)-2-Acetolactate methylmutase, EC 1.1.1.86, 5.4.99.3
   (2S)-2-hydroxy-2-methyl-3-oxobutanoate ⇌ 2-Oxo-3-hydroxyisovalerate  (cytosol)
   Genes: kpul:GXN76_05600

10. (R)-2,3-Dihydroxy-3-methylbutanoate:NADP+ oxidoreductase, EC 1.1.1.86
   NADP + 2,3-Dihydroxy-isovalerate ⇌ NADPH + H+ + 2-Oxo-3-hydroxyisovalerate  (cytosol)
   Genes: kpul:GXN76_05600

11. (2R,3S)-3-isopropylmalate:NAD+ oxidoreductase, EC 1.1.1.85
   3-Isopropylmalate + NAD ⇌ 2-isopropyl-3-oxosuccinate + NADH + H+  (cytosol)
   Genes: kpul:GXN76_05610

12. (R)-2-Methylmalate Hydro-Lyase, EC 4.2.1.35
   D-Citramalate ⇌ H2O + Citraconate  (cytosol)
   Genes: kpul:GXN76_12815 or kpul:GXN76_12820

13. 2-methylmaleate hydratase
   Citraconate + H2O ⇌ D-erythro-3-Methylmalate  (cytosol)
   Genes: kpul:GXN76_12815 or kpul:GXN76_12820

14. (2R,3S)-3-methylmalate:NAD+ oxidoreductase, EC 1.1.1.85
   D-erythro-3-Methylmalate + NAD → NADH + CO2 + 2-Oxobutyrate  (cytosol)
   Genes: kpul:GXN76_05610

15. Acetolactate Synthase, EC 2.2.1.6
   Pyruvate + H+ + 2-Oxobutyrate ⇌ CO2 + 2-Aceto-2-hydroxybutanoate  (cytosol)
   Genes: kpul:GXN76_05595 or kpul:GXN76_09760 or kpul:GXN76_05590 or kpul:GXN76_15310

16. (S)-2-Aceto-2-hydroxybutanoate:NADP+ oxidoreductase (isomerizing), EC 1.1.1.86, 5.4.99.3
   2-Aceto-2-hydroxybutanoate ⇌ (R)-3-Hydroxy-3-methyl-2-oxopentanoate  (cytosol)
   Genes: kpul:GXN76_05600

17. (R)-2,3-Dihydroxy-3-methylpentanoate:NADP+ oxidoreductase, EC 1.1.1.86
   NADP + 2,3-Dihydroxy-3-methylvalerate ⇌ NADPH + H+ + (R)-3-Hydroxy-3-methyl-2-oxopentanoate  (cytosol)
   Genes: kpul:GXN76_05600

Subsystem: Valine, leucine and isoleucine biosynthesis